Ligand: XTH13
Organism: Arabidopsis thaliana
Protein name: Putative xyloglucan endotransglucosylase/hydrolase protein 13

Receptors in cell-cell communication lists:
FLA6 (Fasciclin-like arabinogalactan protein 6): listed by PlantPhoneDB; from STRING
SHV2: listed by PlantPhoneDB; from STRING